MapMan bin: RNA biosynthesis > transcriptional regulation > B3  transcription factor superfamily
Species: Beta vulgaris subsp. vulgaris
Database: MapMan bin assignment (MapMan store resource 534)
Identifier: 15.5.5
Parent bin: RNA biosynthesis > transcriptional regulation
Child terms with annotated genes: RNA biosynthesis > transcriptional regulation > B3  transcription factor superfamily > transcription factor (ARF) (14); RNA biosynthesis > transcriptional regulation > B3  transcription factor superfamily > transcription factor (REM) (16); RNA biosynthesis > transcriptional regulation > B3  transcription factor superfamily > transcription factor (RAV/NGATHA) (5); RNA biosynthesis > transcriptional regulation > B3  transcription factor superfamily > transcription factor (LAV-VAL) (3); RNA biosynthesis > transcriptional regulation > B3  transcription factor superfamily > transcription factor (LAV-ABI3) (2)

RNA biosynthesis > transcriptional regulation > B3  transcription factor superfamily > transcription factor (ARF) (14):
bv1_000500_ghtj bv1_002880_qzmp bv1_022070_hgze bv2_035870_qfwi bv2_047650_jrpi bv4_084470_okdq bv5_113390_yzaj bv5_125780_orwr bv6_145940_kddw bv7_161770_eqms bv8_182410_opag bv8_190650_zzhs bv9_203750_gcik bv9_208190_efdx

RNA biosynthesis > transcriptional regulation > B3  transcription factor superfamily > transcription factor (REM) (16):
- bv4_097270_ronh
- bv1_012860_aztz
- bv9_218350_wuan
- bv_003400_wmar
- bv2_045200_qksd
- bv_003390_znhr
- bv_009300_xpqm
- bv9_218340_sazm
- bv5_107890_dxat
- bv9_218740_uhux
- bv_003440_hupu
- bv4_081300_apqo
- bv4_084290_hkeq
- bv4_084280_wqeg
- bv8_195160_ahoy
- bv6_139410_ykkt

RNA biosynthesis > transcriptional regulation > B3  transcription factor superfamily > transcription factor (RAV/NGATHA) (5):
bv5_100380_txhd, bv5_104330_mwyu, bv6_128370_kakc, bv6_142620_qrgc, bv7_158660_przp

RNA biosynthesis > transcriptional regulation > B3  transcription factor superfamily > transcription factor (LAV-VAL) (3):
- bv8_199800_dheu
- bv7_175800_ycqe
- bv7_157000_dced

RNA biosynthesis > transcriptional regulation > B3  transcription factor superfamily > transcription factor (LAV-ABI3) (2):
bv6_152070_mynd, bv7_167370_hxew
